Pathway: Mismatch repair - Bosea vaviloviae
KEGG pathway bvv03430
Organism: Bosea vaviloviae (Prokaryotes > Bacteria > Alphaproteobacteria > Allobosea)
Projected from a reference pathway through KEGG orthologs, so not all of it need apply to this organism.
Class: Genetic Information Processing > Replication and repair

DNA mismatch repair (MMR) is a highly conserved biological pathway that plays a key role in maintaining genomic stability. MMR corrects DNA mismatches generated during DNA replication, thereby preventing mutations from becoming permanent in dividing cells. MMR also suppresses homologous recombination and was recently shown to play a role in DNA damage signaling. Defects in MMR are associated with genome-wide instability, predisposition to certain types of cancer including HNPCC, resistance to certain chemotherapeutic agents, and abnormalities in meiosis and sterility in mammalian systems. The Escherichia coli MMR pathway has been extensively studied and is well characterized. In E. coli, the mismatch-activated MutS-MutL-ATP complex licenses MutH to incise the nearest unmethylated GATC sequence. UvrD and an exonuclease generate a gap. This gap is filled by pol III and DNA ligase. The GATC sites are then methylated by Dam. Several human MMR proteins have been identified based on their homology to E. coli MMR proteins. These include human homologs of MutS and MutL. Although E. coli MutS and MutL proteins are homodimers, human MutS and MutL homologs are heterodimers. The role of hemimethylated dGATC sites as a signal for strand discrimination is not conserved from E. coli to human. Human MMR is presumed to be nick-directed in vivo, and is thought to discriminate daughter and template strands using a strand-specific nick.

Genes:
* BHK69_06070: DNA mismatch repair protein MutS [K03555]
* BHK69_10740: DNA mismatch repair protein MutL [K03572]
* BHK69_18715: ATP-dependent DNA helicase [K03657; EC 5.6.2.4]
* BHK69_25040: ATP-dependent DNA helicase [K03657; EC 5.6.2.4]
* BHK69_10820: exodeoxyribonuclease VII large subunit [K03601; EC 3.1.11.6]
* BHK69_11950: exodeoxyribonuclease VII small subunit [K03602; EC 3.1.11.6]
* BHK69_17315: single-stranded-DNA-specific exonuclease RecJ [K07462; EC 3.1.-.-]
* BHK69_21985: single-stranded DNA-binding protein [K03111]
* BHK69_20285: DNA polymerase III subunit alpha [K02337; EC 2.7.7.7]
* BHK69_05610: DNA polymerase III subunit beta [K02338; EC 2.7.7.7]
* BHK69_05225: DNA polymerase III subunit gamma/tau [K02343; EC 2.7.7.7]
* BHK69_04575: DNA polymerase III subunit delta [K02340; EC 2.7.7.7]
* BHK69_19745: hypothetical protein [K02341; EC 2.7.7.7]
* BHK69_04645: DNA polymerase III subunit epsilon [K02342; EC 2.7.7.7]
* BHK69_06290: hypothetical protein [K02342; EC 2.7.7.7]
* BHK69_20330: DNA polymerase III subunit chi [K02339; EC 2.7.7.7]
* BHK69_25120: DNA ligase (NAD(+)) LigA [K01972; EC 6.5.1.2]
